AGORA2 Vibrio shilonii AK1: Vitamin B12 metabolism
Organism: Vibrio shilonii AK1
16 reactions and 14 genes.

1. Cobinamide adenyltransferase, EC 2.5.1.17
   ATP + Cobinamide + proton ⇌ Adenosyl cobinamide + triphosphate(5-)  (cytosol)
   Genes: Vibrio_shilonii_AK1__.RAST.CDS.4532

2. Adenosyl cobinamide kinase, EC 2.7.1.156
   Adenosyl cobinamide + ATP → Adenosyl cobinamide phosphate + ADP + proton  (cytosol)
   Genes: Vibrio_shilonii_AK1__.RAST.CDS.3725

3. Adenosyl cobinamide phosphate guanyltransferase, EC 2.7.1.156
   Adenosyl cobinamide phosphate + GTP + proton → Adenosine-GDP-cobinamide + Diphosphate  (cytosol)
   Genes: Vibrio_shilonii_AK1__.RAST.CDS.3725

4. Adenosylcobalamin 5-phosphate synthase, EC 3.1.3.73
   Adenosine-GDP-cobinamide + N1-(alpha-D-ribosyl)-5,6-dimethylbenzimidazole → Adenosylcobalamin + GMP + proton  (cytosol)
   Genes: Vibrio_shilonii_AK1__.RAST.CDS.3724

5. Adenosyl cobinamide kinase (GTP), EC 2.7.1.156
   Adenosyl cobinamide + GTP → Adenosyl cobinamide phosphate + GDP + proton  (cytosol)
   Genes: Vibrio_shilonii_AK1__.RAST.CDS.3725

6. cobaltochelatase, EC 6.6.1.2
   ATP + Co2+ + Water + Hydrogenobyrinate a,c diamide → ADP + Cob(II)yrinate a,c diamide + 3 proton + hydrogenphosphate  (cytosol)
   Genes: Vibrio_shilonii_AK1__.RAST.CDS.4708 or Vibrio_shilonii_AK1__.RAST.CDS.4707

7. Oxygen Independent coproporphyrinogen-III oxidase, EC 1.3.99.22
   2 S-Adenosyl-L-methionine + Coproporphyrinogen III → 2 Carbon dioxide + 2 5-Deoxyadenosine + 2 L-methionine + Protoporphyrinogen IX  (cytosol)
   Genes: Vibrio_shilonii_AK1__.RAST.CDS.797

8. protoporphyrinogen oxidase (anaerobic), EC 1.3.3.4
   3 Fumarate + Protoporphyrinogen IX → Protoporphyrin + 3 Succinate  (cytosol)
   Genes: Vibrio_shilonii_AK1__.RAST.CDS.678

9. cob(I)yrinic acid a,c-diamide adenosyltransferase, EC 2.5.1.17
   ATP + Cob(I)yrinate a,c diamide + proton → Adenosyl cobyrinate diamide + triphosphate(5-)  (cytosol)
   Genes: Vibrio_shilonii_AK1__.RAST.CDS.4532

10. adenosylcobyric acid synthase (glutamine-hydrolysing), EC 6.3.5.10
   Adenosyl cobyrinate diamide + 4 ATP + 4 L-glutamine + 4 Water → adenosyl-cobyric acid + 4 ADP + 4 L-glutamate + 4 proton + 4 hydrogenphosphate  (cytosol)
   Genes: Vibrio_shilonii_AK1__.RAST.CDS.2306

11. adenosylcobinamide-phosphate synthase, EC 6.3.1.10
   adenosyl-cobyric acid + 1-Aminopropan-2-ol + ATP → Adenosyl cobinamide + ADP + proton + hydrogenphosphate  (cytosol)
   Genes: Vibrio_shilonii_AK1__.RAST.CDS.2187

12. adenosylcobinamide-phosphate synthase, EC 6.3.1.10
   adenosyl-cobyric acid + D-1-Aminopropan-2-ol O-phosphate + ATP → Adenosyl cobinamide phosphate + ADP + proton + hydrogenphosphate  (cytosol)
   Genes: Vibrio_shilonii_AK1__.RAST.CDS.2187

13. alpha-ribazole 5-phosphate phosphatase, EC 3.1.3.-
   N1-(5-Phospho-alpha-D-ribosyl)-5,6-dimethylbenzimidazole + Water → hydrogenphosphate + N1-(alpha-D-ribosyl)-5,6-dimethylbenzimidazole  (cytosol)
   Genes: Vibrio_shilonii_AK1__.RAST.CDS.3726

14. sirohydrochlorin ferrochelatase, EC 2.1.1.107, 1.3.1.76, 4.99.1.4
   Fe2+ + sirohydrochlorin → 3 proton + Siroheme  (cytosol)
   Genes: Vibrio_shilonii_AK1__.RAST.CDS.1214

15. S adenosyl L methionine uroporphyrinogen III C methyltransferase
   S-Adenosyl-L-methionine + Uroporphyrinogen III ⇌ S-Adenosyl-L-homocysteine + proton + Precorrin 1  (cytosol)
   Genes: Vibrio_shilonii_AK1__.RAST.CDS.2151 or Vibrio_shilonii_AK1__.RAST.CDS.3622 or Vibrio_shilonii_AK1__.RAST.CDS.1932

16. S adenosyl L methionine precorrin 1 C methyltransferase
   S-Adenosyl-L-methionine + Precorrin 1 ⇌ S-Adenosyl-L-homocysteine + dihydrosirohydrochlorin  (cytosol)
   Genes: Vibrio_shilonii_AK1__.RAST.CDS.2151 or Vibrio_shilonii_AK1__.RAST.CDS.1932 or Vibrio_shilonii_AK1__.RAST.CDS.3622